L-phenylalanine biosynthesis in Desulfofustis glycolicus DSM 9705

Class: Amino-acid biosynthesis. Proteins placed by automatic annotation (unreviewed entries).

Sub-pathway: phenylpyruvate from prephenate
Step 1 of 1: prephenate dehydratase (EC 4.2.1.51); chorismate mutase (EC 5.4.99.5). Genes: SAMN02745124_02612 (A0A1M5WXM6)
  prephenate + H(+) = 3-phenylpyruvate + CO2 + H2O [RHEA:21648]
  chorismate = prephenate [RHEA:13897]

Not placed at a step:
Member: prephenate dehydrogenase (EC 1.3.1.12). Genes: SAMN02745124_01078 (A0A1M5U966)
  prephenate + NAD(+) = 3-(4-hydroxyphenyl)pyruvate + CO2 + NADH [RHEA:13869]
